Protein homeostasis > ubiquitin-proteasome system > ubiquitin-fold protein deconjugation > ubiquitin deconjugation > OTU deubiquitinase activities
Lotus japonicus, MapMan bin assignment (PLAZA 5.0)

Identifier: 19.2.3.1.2
Parent bin: Protein homeostasis > ubiquitin-proteasome system > ubiquitin-fold protein deconjugation > ubiquitin deconjugation
Child terms with annotated genes: Protein homeostasis > ubiquitin-proteasome system > ubiquitin-fold protein deconjugation > ubiquitin deconjugation > OTU deubiquitinase activities > deubiquitinase (OTU1) (1); Protein homeostasis > ubiquitin-proteasome system > ubiquitin-fold protein deconjugation > ubiquitin deconjugation > OTU deubiquitinase activities > deubiquitinase (OTU2) (1); Protein homeostasis > ubiquitin-proteasome system > ubiquitin-fold protein deconjugation > ubiquitin deconjugation > OTU deubiquitinase activities > deubiquitinase (OTU3-4) (3); Protein homeostasis > ubiquitin-proteasome system > ubiquitin-fold protein deconjugation > ubiquitin deconjugation > OTU deubiquitinase activities > deubiquitinase (OTU5) (1); Protein homeostasis > ubiquitin-proteasome system > ubiquitin-fold protein deconjugation > ubiquitin deconjugation > OTU deubiquitinase activities > deubiquitinase (OTU6-12) (7)

Protein homeostasis > ubiquitin-proteasome system > ubiquitin-fold protein deconjugation > ubiquitin deconjugation > OTU deubiquitinase activities > deubiquitinase (OTU1) (1):
Lj6g0004184

Protein homeostasis > ubiquitin-proteasome system > ubiquitin-fold protein deconjugation > ubiquitin deconjugation > OTU deubiquitinase activities > deubiquitinase (OTU2) (1):
- LjContig00272g0005891

Protein homeostasis > ubiquitin-proteasome system > ubiquitin-fold protein deconjugation > ubiquitin deconjugation > OTU deubiquitinase activities > deubiquitinase (OTU3-4) (3):
Lj3g0014026 Lj5g0023991 Lj5g0024464

Protein homeostasis > ubiquitin-proteasome system > ubiquitin-fold protein deconjugation > ubiquitin deconjugation > OTU deubiquitinase activities > deubiquitinase (OTU5) (1):
Lj1g0005840

Protein homeostasis > ubiquitin-proteasome system > ubiquitin-fold protein deconjugation > ubiquitin deconjugation > OTU deubiquitinase activities > deubiquitinase (OTU6-12) (7):
- Lj2g0005329
- Lj3g0000295
- Lj3g0004055
- Lj4g0016139
- Lj5g0000725
- Lj5g0026670
- Lj6g0021916
